Organism: Asparagus officinalis
Source: MapMan bin assignment (PLAZA 5.0)

Large subunit zeta (1):
evm.TU.AsparagusV1_06.217.V1.1

Large subunit beta (1):
evm.TU.AsparagusV1_01.994.V1.1

Medium subunit mu (1):
evm.TU.AsparagusV1_08.3227.V1.1

MapMan bin: Vesicle trafficking > post-Golgi trafficking > clathrin coated vesicle (CCV) machinery > AP-5 cargo adaptor complex
Identifier: 22.3.1.6
Parent bin: Vesicle trafficking > post-Golgi trafficking > clathrin coated vesicle (CCV) machinery
Child terms with annotated genes: Vesicle trafficking > post-Golgi trafficking > clathrin coated vesicle (CCV) machinery > AP-5 cargo adaptor complex > large subunit zeta (AP5Z) (1); Vesicle trafficking > post-Golgi trafficking > clathrin coated vesicle (CCV) machinery > AP-5 cargo adaptor complex > large subunit beta (AP5B) (1); Vesicle trafficking > post-Golgi trafficking > clathrin coated vesicle (CCV) machinery > AP-5 cargo adaptor complex > medium subunit mu (AP5M) (1)
